Methylglyoxal degradation in Platysteira castanea

Class: Secondary metabolite metabolism. Proteins placed by automatic annotation (unreviewed entries).

Sub-pathway: (R)-lactate from methylglyoxal
Step 1 of 2: lactoylglutathione lyase (EC 4.4.1.5). Genes: Glo1 (DYACAS_R13723, A0A7K5VIH1)
  (R)-S-lactoylglutathione = methylglyoxal + glutathione [RHEA:19069]
